One subsystem of AGORA2 Intestinimonas butyriciproducens ERR1022450, a genome-scale metabolic model of Intestinimonas butyriciproducens ERR1022450, version 2.01: 5 reactions and 5 genes.
Reactions are grouped by the subsystem they have in other AGORA2 strains.

1. fumarate reductase, EC 1.3.99.1
   Fumarate + Menaquinol 8 => Menaquinone 8 + Succinate  (cytoplasm)
   MetaNetX MNXR26704

2. fumarate reductase, EC 1.3.99.1
   2-Demethylmenaquinol 8 + Fumarate => 2-Demethylmenaquinone 8 + Succinate  (cytoplasm)
   MetaNetX MNXR69006

3. fumarate reductase, EC 1.3.99.1
   Fumarate + Ubiquinol-8 => Ubiquinone-8 + Succinate  (cytoplasm)

4. Fumarase, EC 4.2.1.2
   Fumarate + Water <=> L-malate  (cytoplasm)
   Genes: ERR1022450.contigs.RAST.CDS.232 or ERR1022450.contigs.RAST.CDS.231 or ERR1022450.contigs.RAST.CDS.1687
   Rhea 12463; KEGG R01082; MetaNetX MNXR99705

5. Oxaloacetate synthase, reversible, EC 2.3.3.1, 2.3.3.3, 4.1.3.7
   Citrate + Coenzyme A + proton <=> Acetyl-CoA + Water + Oxaloacetate  (cytoplasm)
   Genes: ERR1022450.contigs.RAST.CDS.1116 or ERR1022450.contigs.RAST.CDS.2350
   MetaNetX MNXR1298

Genes: ERR1022450.contigs.RAST.CDS.232, ERR1022450.contigs.RAST.CDS.231, ERR1022450.contigs.RAST.CDS.1687, ERR1022450.contigs.RAST.CDS.1116, ERR1022450.contigs.RAST.CDS.2350

Subsystem: Citric acid cycle